Mureine biosynthesis in Salinispora tropica CNB-440

Genome GCF_000016425.1 (Actinomycetota); 10 of 11 orthologous groups present.

- MurA, UDP-N-acetylglucosamine enolpyruvyl transferase (COG0766; EC 2.5.1.7): STROP_RS16565 (WP_026275110.1, 451 aa), STROP_RS18225 (WP_018830609.1, 472 aa)
  phosphoenolpyruvate + UDP-N-acetyl-alpha-D-glucosamine = UDP-N-acetyl-3-O-(1-carboxyvinyl)-alpha-D-glucosamine + phosphate
- MurB, UDP-N-acetylmuramate dehydrogenase (COG0812; 1.3.1.98): STROP_RS01655 (WP_028680532.1, 365 aa)
  UDP-N-acetyl-alpha-D-muramate + NADP(+) = UDP-N-acetyl-3-O-(1-carboxyvinyl)-alpha-D-glucosamine + NADPH + H(+)
- MurC, UDP-N-acetylmuramate-alanine ligase (COG0773; EC 6.3.2.8): STROP_RS16085 (WP_012014423.1, 514 aa)
  UDP-N-acetyl-alpha-D-muramate + L-alanine + ATP = UDP-N-acetyl-alpha-D-muramoyl-L-alanine + ADP + phosphate + H(+)
- MurD, UDP-N-acetylmuramoylalanine-D-glutamate ligase (COG0771; EC 6.3.2.9): STROP_RS15050 (WP_012014220.1, 448 aa)
  UDP-N-acetyl-alpha-D-muramoyl-L-alanine + D-glutamate + ATP = UDP-N-acetyl-alpha-D-muramoyl-L-alanyl-D-glutamate + ADP + phosphate + H(+)
- MurE, UDP-N-acetylmuramyl tripeptide synthase (COG0769; EC 6.3.2.13): STROP_RS16110 (WP_043535426.1, 505 aa), STROP_RS16135 (WP_012014433.1, 415 aa)
  UDP-N-acetyl-alpha-D-muramoyl-L-alanyl-D-glutamate + meso-2,6-diaminopimelate + ATP = UDP-N-acetyl-alpha-D-muramoyl-L-alanyl-gamma-D-glutamyl-meso-2,6-diaminopimelate + ADP + phosphate + H(+)
- MurF, UDP-N-acetylmuramyl pentapeptide synthase (COG0770; EC 6.3.2.10): STROP_RS16105 (WP_012014427.1, 471 aa)
  UDP-N-acetyl-alpha-D-muramoyl-L-alanyl-gamma-D-glutamyl-L-lysine + D-alanyl-D-alanine + ATP = UDP-N-acetyl-alpha-D-muramoyl-L-alanyl-gamma-D-glutamyl-L-lysyl-D-alanyl-D-alanine + ADP + phosphate + H(+)
- Rfe, UDP-N-acetylmuramyl pentapeptide phosphotransferase/UDP-N-acetylglucosamine-1-phosphate transferase (COG0472; EC 2.7.8.13): STROP_RS16100 (WP_012014426.1, 374 aa)
  UDP-N-acetyl-alpha-D-muramoyl-L-alanyl-gamma-D-glutamyl-L-lysyl-D-alanyl-D-alanine + di-trans,octa-cis-undecaprenyl phosphate = Mur2Ac(oyl-L-Ala-gamma-D-Glu-L-Lys-D-Ala-D-Ala)-di-trans,octa-cis-undecaprenyl diphosphate + UMP
- MurG, UDP-N-acetylglucosamine:LPS N-acetylglucosamine transferase (COG0707; EC 2.4.1.227): STROP_RS01215 (WP_011904159.1, 389 aa), STROP_RS03280 (WP_011904559.1, 397 aa), STROP_RS16090 (WP_012014424.1, 368 aa)
  Mur2Ac(oyl-L-Ala-gamma-D-Glu-L-Lys-D-Ala-D-Ala)-di-trans,octa-cis-undecaprenyl diphosphate + UDP-N-acetyl-alpha-D-glucosamine = beta-D-GlcNAc-(1->4)-Mur2Ac(oyl-L-Ala-gamma-D-Glu-L-Lys-D-Ala-D-Ala)-di-trans,octa-cis-undecaprenyl diphosphate + UDP + H(+)
- DdlA, D-alanine-D-alanine ligase (COG1181; EC 6.3.2.4): STROP_RS04645 (WP_011904827.1, 616 aa), STROP_RS06420 (WP_011905174.1, 368 aa), STROP_RS23140 (WP_012015776.1, 326 aa)
  2 D-alanine + ATP = D-alanyl-D-alanine + ADP + phosphate + H(+)
- Alr, Alanine racemase (COG0787; EC 5.1.1.1): STROP_RS19400 (WP_012015062.1, 372 aa)
  L-alanine = D-alanine
Not found in this genome: MurI (COG0796)
